KIF2B: predicted functional interactions
Reactome functional interaction network. Organism: Homo sapiens.

KIF2B has a predicted functional interaction (classifier score) with CDC23 (0.89), KIF15 (0.93), KIF18B (0.98).